(R)-pantothenate biosynthesis in Dysgonomonas gadei ATCC BAA-286

Class: Cofactor biosynthesis. Proteins placed by automatic annotation (unreviewed entries).

Sub-pathway: (R)-pantoate from 3-methyl-2-oxobutanoate
Step 1 of 2: 3-methyl-2-oxobutanoate hydroxymethyltransferase (EC 2.1.2.11). Genes: panB (HMPREF9455_01789, F5IXH2)
  (6R)-5,10-methylene-5,6,7,8-tetrahydrofolate + 3-methyl-2-oxobutanoate + H2O = 2-dehydropantoate + (6S)-5,6,7,8-tetrahydrofolate [RHEA:11824]
Step 2 of 2: 2-dehydropantoate 2-reductase (EC 1.1.1.169). Genes: HMPREF9455_00944 (F5IVP4)
  (R)-pantoate + NADP(+) = 2-dehydropantoate + NADPH + H(+) [RHEA:16233]

Sub-pathway: beta-alanine from L-aspartate
Step 1 of 1: aspartate 1-decarboxylase (EC 4.1.1.11). Genes: panD (HMPREF9455_01249, F5IUU9)
  L-aspartate + H(+) = beta-alanine + CO2 [RHEA:19497]

Sub-pathway: (R)-pantothenate from (R)-pantoate and beta-alanine
Step 1 of 1: pantoate--beta-alanine ligase (AMP-forming) (EC 6.3.2.1). Genes: panC (HMPREF9455_01250, F5IUV0)
  (R)-pantoate + beta-alanine + ATP = (R)-pantothenate + AMP + diphosphate + H(+) [RHEA:10912]
